Organism: Mus musculus (translated from human by orthology)
Evidence: text mining, prediction, high-throughput screens or automatic expansion of pathway diagrams; not curated as such by hand

Text-mined or predicted regulation:
1. Transcription factors without a cited paper, each regulates transcription of [this gene product]: Bclaf1, E2f1, Ep300, Taf7, Tbp [ENCODE-proximal]; Cebpa, Ctcf, E2f4, Ets1, Fos, Foxa1, Gata3, Hnf4a, Stat1, Tfap2c, Tp53 [PAZAR, DoRothEA confidence D]; Hmgn3, Tgif2 [ReMap, DoRothEA confidence D]

Target: Parp16
Identifier: Q7TMM8
Protein name: Protein mono-ADP-ribosyltransferase PARP16